One subsystem of ecModel_batch_curated (Yeast-Species-GEMs, ec_Lachancea_fermentati_GEM), a genome-scale metabolic model of Lachancea fermentati: 67 reactions and 35 genes.

1. cysteine synthase, EC 2.5.1.47, 2.5.1.49
   hydrogen sulfide + O-acetyl-L-serine → acetate + H+ + L-cysteine  (cytoplasm)
   Genes: A0A1G4MAP5_LACFM

2. cystathionine gamma-synthase, EC 2.5.1.48
   L-cysteine + O-acetyl-L-homoserine → acetate + H+ + L-cystathionine  (cytoplasm)
   Genes: A0A1G4MGL6_LACFM or A0A1G4M6A3_LACFM

3. cystathionine b-lyase, EC 4.4.1.8
   H2O + L-cystathionine → ammonium + L-homocysteine + pyruvate  (cytoplasm)
   Genes: A0A1G4MB89_LACFM

4. 5-methyltetrahydropteroyltriglutamate-homocysteine S-methyltransferase, EC 2.1.1.14
   5-methyltetrahydropteroyltri-L-glutamic acid + L-homocysteine → L-methionine + tetrahydropteroyltri-L-glutamic acid  (cytoplasm)
   Genes: A0A1G4M7H4_LACFM

5. methionine adenosyltransferase (No1)
   ATP + H2O + L-methionine + 7.21501e-10 prot_A0A1G4MGK8 → diphosphate + phosphate + S-adenosyl-L-methionine  (cytoplasm)
   Genes: A0A1G4MGK8_LACFM

6. homocysteine S-methyltransferase, EC 2.1.1.10
   L-homocysteine + S-adenosyl-L-methionine → H+ + L-methionine + S-adenosyl-L-homocysteine  (cytoplasm)
   Genes: A0A1G4MFI8_LACFM or A0A1G4MHH4_LACFM

7. adenosylhomocysteinase (No1)
   H2O + S-adenosyl-L-homocysteine + 0.00035162 prot_A0A1G4MG93 → adenosine + L-homocysteine  (cytoplasm)
   Genes: A0A1G4MG93_LACFM

8. methionine synthase, EC 2.1.1.14
   5-methyltetrahydrofolate + L-homocysteine → H+ + L-methionine + THF  (cytoplasm)
   Genes: A0A1G4M7H4_LACFM

9. cystathionine beta-synthase (No1)
   L-homocysteine + L-serine + 1.292e-05 prot_A0A1G4MB10 → H2O + L-cystathionine  (cytoplasm)
   Genes: A0A1G4MB10_LACFM

10. cystathionine g-lyase, EC 4.4.1.1
   H2O + L-cystathionine → 2-oxobutanoate + ammonium + L-cysteine  (cytoplasm)
   Genes: A0A1G4MC47_LACFM

11. gamma-glutamylcysteine synthetase, EC 6.3.2.2
   ATP + L-cysteine + L-glutamate → ADP + H+ + L-gamma-glutamyl-L-cysteine + phosphate  (cytoplasm)
   Genes: A0A1G4MAI0_LACFM

12. glutathione synthetase (No1)
   ATP + L-gamma-glutamyl-L-cysteine + L-glycine + 2.1368e-05 prot_A0A1G4MC27 → ADP + glutathione + H+ + phosphate  (cytoplasm)
   Genes: A0A1G4MC27_LACFM

13. O-succinylhomoserine lyase (L-cysteine), EC 4.4.1.1
   L-cysteine + O-succinyl-L-homoserine → H+ + L-cystathionine + succinate  (cytoplasm)
   Genes: A0A1G4MC47_LACFM or A0A1G4MGL6_LACFM or A0A1G4M6A3_LACFM

14. O-succinylhomoserine lyase (L-cysteine) (reversible), EC 4.4.1.1
   H+ + L-cystathionine + succinate → L-cysteine + O-succinyl-L-homoserine  (cytoplasm)
   Genes: A0A1G4MC47_LACFM or A0A1G4MGL6_LACFM or A0A1G4M6A3_LACFM

15. adenosylmethionine decarboxylase (No1)
   H+ + S-adenosyl-L-methionine + 0.0001634 prot_A0A1G4MIE3 → CO2 + S-adenosylmethioninamine  (cytoplasm)
   Genes: A0A1G4MIE3_LACFM

16. spermidine synthase, EC 2.5.1.16
   putrescine + S-adenosylmethioninamine → 5'-S-methyl-5'-thioadenosine + H+ + spermidine  (cytoplasm)
   Genes: A0A1G4MBY0_LACFM

17. 5'-methylthioadenosine phosphorylase (No1)
   5'-S-methyl-5'-thioadenosine + phosphate + 1.4854e-05 prot_A0A1G4M704 → adenine + S-methyl-5-thio-alpha-D-ribose 1-phosphate  (cytoplasm)
   Genes: A0A1G4M704_LACFM

18. spermine synthase, EC 2.5.1.22
   S-adenosylmethioninamine + spermidine → 5'-S-methyl-5'-thioadenosine + H+ + spermine  (cytoplasm)
   Genes: A0A1G4MJV3_LACFM

19. L-serine deaminase, EC 4.3.1.17, 4.3.1.19
   L-serine → ammonium + pyruvate  (cytoplasm)
   Genes: A0A1G4MIZ1_LACFM or A0A1G4MGM1_LACFM

20. L-threonine deaminase, EC 4.3.1.17, 4.3.1.19
   L-threonine → 2-oxobutanoate + ammonium  (cytoplasm)
   Genes: A0A1G4MIZ1_LACFM or A0A1G4MGM1_LACFM

21. 2,3-diketo-5-methylthio-1-phosphopentane degradation reaction (No1)
   5-(methylsulfanyl)-2,3-dioxopentyl phosphate + 3 H2O + 3.3347e-07 prot_A0A1G4M6K1 + 3.3347e-07 prot_A0A1G4M8J6 → 4-methylthio-2-oxobutanoate + formate + 6 H+ + phosphate  (cytoplasm)
   Genes: A0A1G4M8J6_LACFM and A0A1G4M6K1_LACFM

22. 2-oxo-4-methyl-3-carboxypentanoate decarboxylation (No1)
   (2S)-2-isopropyl-3-oxosuccinate + H+ + 2.2474e-07 prot_A0A1G4M691 → 4-methyl-2-oxopentanoate + CO2  (cytoplasm)
   Genes: A0A1G4M691_LACFM

23. leucine transaminase (reversible) (No1)
   4-methyl-2-oxopentanoate + L-glutamate + 2.584e-07 prot_A0A1G4M691 → 2-oxoglutarate + L-leucine  (cytoplasm)
   Genes: A0A1G4M691_LACFM

24. phenylalanine transaminase, EC 2.6.1.39, 2.6.1.57
   2-oxoglutarate + L-phenylalanine → keto-phenylpyruvate + L-glutamate  (cytoplasm)
   Genes: A0A1G4MG74_LACFM

25. phenylalanine transaminase (reversible), EC 2.6.1.39, 2.6.1.57
   keto-phenylpyruvate + L-glutamate → 2-oxoglutarate + L-phenylalanine  (cytoplasm)
   Genes: A0A1G4MG74_LACFM

26. tryptophan transaminase, EC 2.6.1.39, 2.6.1.57
   2-oxoglutarate + L-tryptophan → indole-3-pyruvate + L-glutamate  (cytoplasm)
   Genes: A0A1G4MG74_LACFM

27. 2-aminoadipate transaminase, EC 2.6.1.39, 2.6.1.57, 2.6.1.7
   2-oxoadipic acid + L-glutamate → 2-oxoglutarate + L-2-aminoadipate  (cytoplasm)
   Genes: A0A1G4MKC8_LACFM or A0A1G4MG74_LACFM or A0A1G4MF37_LACFM

28. 2-aminoadipate transaminase (reversible), EC 2.6.1.39, 2.6.1.57, 2.6.1.7
   2-oxoglutarate + L-2-aminoadipate → 2-oxoadipic acid + L-glutamate  (cytoplasm)
   Genes: A0A1G4MKC8_LACFM or A0A1G4MG74_LACFM or A0A1G4MF37_LACFM

29. tyrosine transaminase, EC 2.6.1.39, 2.6.1.57
   3-(4-hydroxyphenyl)pyruvate + L-glutamate → 2-oxoglutarate + L-tyrosine  (cytoplasm)
   Genes: A0A1G4MG74_LACFM

30. tyrosine transaminase (reversible), EC 2.6.1.39, 2.6.1.57
   2-oxoglutarate + L-tyrosine → 3-(4-hydroxyphenyl)pyruvate + L-glutamate  (cytoplasm)
   Genes: A0A1G4MG74_LACFM

31. aspartate transaminase (reversible) (arm)
   L-glutamate + oxaloacetate → pmet_r_0216_REV  (cytoplasm)
   Genes: A0A1G4MA93_LACFM or A0A1G4MEY4_LACFM

32. aspartate transaminase (reversible) (No1)
   4.8393e-07 prot_A0A1G4MA93 + pmet_r_0216_REV → 2-oxoglutarate + L-aspartate  (cytoplasm)
   Genes: A0A1G4MA93_LACFM

33. aspartate transaminase (arm)
   2-oxoglutarate + L-aspartate → pmet_r_0216  (cytoplasm)
   Genes: A0A1G4MA93_LACFM or A0A1G4MEY4_LACFM

34. aspartate transaminase (No1)
   pmet_r_0216 + 8.6266e-07 prot_A0A1G4MA93 → L-glutamate + oxaloacetate  (cytoplasm)
   Genes: A0A1G4MA93_LACFM

35. isoleucine transaminase (reversible) (No1)
   (S)-3-methyl-2-oxopentanoate + L-glutamate + 2.584e-07 prot_A0A1G4M691 → 2-oxoglutarate + L-isoleucine  (cytoplasm)
   Genes: A0A1G4M691_LACFM

36. isoleucine transaminase (No1)
   2-oxoglutarate + L-isoleucine + 2.584e-07 prot_A0A1G4M691 → (S)-3-methyl-2-oxopentanoate + L-glutamate  (cytoplasm)
   Genes: A0A1G4M691_LACFM

37. valine transaminase (reversible) (No1)
   3-methyl-2-oxobutanoate + L-glutamate + 2.584e-07 prot_A0A1G4M691 → 2-oxoglutarate + L-valine  (cytoplasm)
   Genes: A0A1G4M691_LACFM

38. L-erythro-4-hydroxyglutamate:2-oxoglutarate aminotransferase (No1)
   2-oxoglutarate + erythro-4-hydroxy-L-glutamic acid + 8.6266e-07 prot_A0A1G4MA93 → 4-hydroxy-2-oxoglutarate + L-glutamate  (cytoplasm)
   Genes: A0A1G4MA93_LACFM

39. leucine transaminase (No1)
   2-oxoglutarate + L-leucine + 3.0933e-07 prot_A0A1G4M691 → 4-methyl-2-oxopentanoate + L-glutamate  (cytoplasm)
   Genes: A0A1G4M691_LACFM

40. valine transaminase (No1)
   2-oxoglutarate + L-valine + 2.2474e-07 prot_A0A1G4M691 → 3-methyl-2-oxobutanoate + L-glutamate  (cytoplasm)
   Genes: A0A1G4M691_LACFM

41. aspartate transaminase (No2)
   pmet_r_0216 + 8.6266e-07 prot_A0A1G4MEY4 → L-glutamate + oxaloacetate  (cytoplasm)
   Genes: A0A1G4MEY4_LACFM

42. aspartate kinase (No1)
   ATP + L-aspartate + 1.2237e-06 prot_A0A1G4M847 → 4-phospho-L-aspartate + ADP  (cytoplasm)
   Genes: A0A1G4M847_LACFM

43. aspartate-semialdehyde dehydrogenase, EC 1.2.1.11
   4-phospho-L-aspartate + H+ + NADPH → L-aspartate 4-semialdehyde + NADP(+) + phosphate  (cytoplasm)
   Genes: A0A1G4MJW9_LACFM

44. homoserine dehydrogenase (NADH), EC 1.1.1.3
   H+ + L-aspartate 4-semialdehyde + NADH → L-homoserine + NAD  (cytoplasm)
   Genes: A0A1G4M699_LACFM

45. homoserine O-trans-acetylase, EC 2.3.1.31
   acetyl-CoA + L-homoserine → CoA + O-acetyl-L-homoserine  (cytoplasm)
   Genes: A0A1G4MGL9_LACFM

46. O-acetylhomoserine (thiol)-lyase, EC 2.5.1.47, 2.5.1.49
   methanethiol + O-acetyl-L-homoserine → acetate + H+ + L-methionine  (cytoplasm)
   Genes: A0A1G4MAP5_LACFM

47. O-acetylhomoserine (thiol)-lyase, EC 2.5.1.47, 2.5.1.49
   hydrogen sulfide + O-acetyl-L-homoserine → acetate + H+ + L-homocysteine  (cytoplasm)
   Genes: A0A1G4MAP5_LACFM

48. homoserine dehydrogenase (NADP), EC 1.1.1.3
   H+ + L-aspartate 4-semialdehyde + NADPH → L-homoserine + NADP(+)  (cytoplasm)
   Genes: A0A1G4M699_LACFM

49. aspartate transaminase (reversible) (No2)
   4.8393e-07 prot_A0A1G4MEY4 + pmet_r_0216_REV → 2-oxoglutarate + L-aspartate  (cytoplasm)
   Genes: A0A1G4MEY4_LACFM

50. 2-oxo-4-methyl-3-carboxypentanoate decarboxylation (No1)
   (2S)-2-isopropyl-3-oxosuccinate [mitochondrion] + H+ [mitochondrion] + 2.2474e-07 prot_A0A1G4M691 [cytoplasm] → 4-methyl-2-oxopentanoate [mitochondrion] + CO2 [mitochondrion]
   Genes: A0A1G4M691_LACFM

51. leucine transaminase (reversible) (No1)
   4-methyl-2-oxopentanoate [mitochondrion] + L-glutamate [mitochondrion] + 2.584e-07 prot_A0A1G4M691 [cytoplasm] → 2-oxoglutarate [mitochondrion] + L-leucine [mitochondrion]
   Genes: A0A1G4M691_LACFM

52. isoleucine transaminase (No1)
   2-oxoglutarate [mitochondrion] + L-isoleucine [mitochondrion] + 2.584e-07 prot_A0A1G4M691 [cytoplasm] → (S)-3-methyl-2-oxopentanoate [mitochondrion] + L-glutamate [mitochondrion]
   Genes: A0A1G4M691_LACFM

53. isoleucine transaminase (reversible) (No1)
   (S)-3-methyl-2-oxopentanoate [mitochondrion] + L-glutamate [mitochondrion] + 2.584e-07 prot_A0A1G4M691 [cytoplasm] → 2-oxoglutarate [mitochondrion] + L-isoleucine [mitochondrion]
   Genes: A0A1G4M691_LACFM

54. L-erythro-4-hydroxyglutamate:2-oxoglutarate aminotransferase (No1)
   2-oxoglutarate [mitochondrion] + erythro-4-hydroxy-L-glutamic acid [mitochondrion] + 8.6266e-07 prot_A0A1G4MEY4 [cytoplasm] → 4-hydroxy-2-oxoglutarate [mitochondrion] + L-glutamate [mitochondrion]
   Genes: A0A1G4MEY4_LACFM

55. aspartate transaminase (No1)
   L-glutamate [mitochondrion] + oxaloacetate [mitochondrion] + 4.8393e-07 prot_A0A1G4MEY4 [cytoplasm] → 2-oxoglutarate [mitochondrion] + L-aspartate [mitochondrion]
   Genes: A0A1G4MEY4_LACFM

56. leucine transaminase (No1)
   2-oxoglutarate [mitochondrion] + L-leucine [mitochondrion] + 3.0933e-07 prot_A0A1G4M691 [cytoplasm] → 4-methyl-2-oxopentanoate [mitochondrion] + L-glutamate [mitochondrion]
   Genes: A0A1G4M691_LACFM

57. valine transaminase, mitochondiral (reversible) (No1)
   3-methyl-2-oxobutanoate [mitochondrion] + L-glutamate [mitochondrion] + 2.584e-07 prot_A0A1G4M691 [cytoplasm] → 2-oxoglutarate [mitochondrion] + L-valine [mitochondrion]
   Genes: A0A1G4M691_LACFM

58. valine transaminase, mitochondiral (No1)
   2-oxoglutarate [mitochondrion] + L-valine [mitochondrion] + 2.2474e-07 prot_A0A1G4M691 [cytoplasm] → 3-methyl-2-oxobutanoate [mitochondrion] + L-glutamate [mitochondrion]
   Genes: A0A1G4M691_LACFM

59. purine-nucleoside phosphorylase (No1)
   nicotinamide ribose + phosphate + 4.9603e-06 prot_A0A1G4M704 + 4.9603e-06 prot_A0A1G4M7T2 + 4.9603e-06 prot_A0A1G4MGL1 → alpha-D-ribose 1-phosphate(2-) + H+ + nicotinamide  (cytoplasm)
   Genes: A0A1G4MGL1_LACFM and A0A1G4M704_LACFM and A0A1G4M7T2_LACFM

60. aspartate transaminase (No1)
   2-oxoglutarate [peroxisome] + L-aspartate [peroxisome] + 8.6266e-07 prot_A0A1G4MA93 [cytoplasm] → L-glutamate [peroxisome] + oxaloacetate [peroxisome]
   Genes: A0A1G4MA93_LACFM

61. tyrosine transaminase (No1)
   3-(4-hydroxyphenyl)pyruvate [peroxisome] + L-glutamate [peroxisome] + 1.9841e-05 prot_A0A1G4MA93 [cytoplasm] → 2-oxoglutarate [peroxisome] + L-tyrosine [peroxisome]
   Genes: A0A1G4MA93_LACFM

62. L-erythro-4-hydroxyglutamate:2-oxoglutarate aminotransferase (No1)
   2-oxoglutarate [peroxisome] + erythro-4-hydroxy-L-glutamic acid [peroxisome] + 8.6266e-07 prot_A0A1G4MA93 [cytoplasm] → 4-hydroxy-2-oxoglutarate [peroxisome] + L-glutamate [peroxisome]
   Genes: A0A1G4MA93_LACFM

63. aspartate transaminase (reversible) (No1)
   L-glutamate [peroxisome] + oxaloacetate [peroxisome] + 4.8393e-07 prot_A0A1G4MA93 [cytoplasm] → 2-oxoglutarate [peroxisome] + L-aspartate [peroxisome]
   Genes: A0A1G4MA93_LACFM

64. malate dehydrogenase, peroxisomal (reversible) (No1)
   H+ [peroxisome] + NADH [peroxisome] + oxaloacetate [peroxisome] + 6.101e-08 prot_A0A1G4MAC3 [cytoplasm] → (S)-malate [peroxisome] + NAD [peroxisome]
   Genes: A0A1G4MAC3_LACFM

65. malate dehydrogenase, peroxisomal (No1)
   (S)-malate [peroxisome] + NAD [peroxisome] + 1.5432e-05 prot_A0A1G4MAC3 [cytoplasm] → H+ [peroxisome] + NADH [peroxisome] + oxaloacetate [peroxisome]
   Genes: A0A1G4MAC3_LACFM

66. malate dehydrogenase (No1)
   (S)-malate [mitochondrion] + NAD [mitochondrion] + 1.5432e-05 prot_A0A1G4MAS0 [cytoplasm] → H+ [mitochondrion] + NADH [mitochondrion] + oxaloacetate [mitochondrion]
   Genes: A0A1G4MAS0_LACFM

67. malate dehydrogenase (reversible) (No1)
   H+ [mitochondrion] + NADH [mitochondrion] + oxaloacetate [mitochondrion] + 6.101e-08 prot_A0A1G4MAS0 [cytoplasm] → (S)-malate [mitochondrion] + NAD [mitochondrion]
   Genes: A0A1G4MAS0_LACFM

Subsystem: Cysteine and methionine metabolism